# Nucleotide excision repair - Antrostomus carolinensis (chuck-will's-widow)
KEGG pathway acar03420
Organism: Antrostomus carolinensis (chuck-will's-widow) (Eukaryotes > Animals > Birds > other Neoaves)
Derived from the reference map by orthology, which does not show that the pathway is active here.
Only part of this genome's gene assignments is listed here.
Class: Genetic Information Processing > Replication and repair

Nucleotide excision repair (NER) is a mechanism to recognize and repair bulky DNA damage caused by compounds, environmental carcinogens, and exposure to UV-light. In humans hereditary defects in the NER pathway are linked to at least three diseases: xeroderma pigmentosum (XP), Cockayne syndrome (CS), and trichothiodystrophy (TTD). The repair of damaged DNA involves at least 30 polypeptides within two different sub-pathways of NER known as transcription-coupled repair (TCR-NER) and global genome repair (GGR-NER). TCR refers to the expedited repair of lesions located in the actively transcribed strand of genes by RNA polymerase II (RNAP II). In GGR-NER the first step of damage recognition involves XPC-hHR23B complex together with XPE complex (in prokaryotes, uvrAB complex). The following steps of GGR-NER and TCR-NER are similar.

Genes:
- POLE (104526207): DNA polymerase epsilon subunit 1 [K02324; EC 2.7.7.7]
- POLE2 (104532943): DNA polymerase epsilon subunit 2 [K02325; EC 2.7.7.7]
- POLE3 (104524826): DNA polymerase epsilon subunit 3 [K02326; EC 2.7.7.7]
- POLR2L (114818456): DNA-directed RNA polymerases I, II, and III subunit RPABC5 [K03007]
- POLR2J (104521371): DNA-directed RNA polymerase II subunit RPB11 [K03008]
- POLR2K (104519598): DNA-directed RNA polymerases I, II, and III subunit RPABC4 [K03009]
- POLR2B (104528944): DNA-directed RNA polymerase II subunit RPB2 [K03010; EC 2.7.7.6]
- POLR2C (104523871): DNA-directed RNA polymerase II subunit RPB3 [K03011]
- POLR2D (104518429): DNA-directed RNA polymerase II subunit RPB4 [K03012]
- POLR2F (104526575): DNA-directed RNA polymerases I, II, and III subunit RPABC2 [K03014]
- POLR2H (104519074): DNA-directed RNA polymerases I, II, and III subunit RPABC3 [K03016]
- GTF2H1 (104523200): transcription initiation factor TFIIH subunit 1 [K03141]
- 104526775: transcription initiation factor TFIIH subunit 2 [K03142]
- GTF2H3 (104518872): transcription initiation factor TFIIH subunit 3 [K03143]
- RBX1 (104519277): E3 ubiquitin-protein ligase RBX1 [K03868; EC 2.3.2.32]
- PCNA (104519233): proliferating cell nuclear antigen [K04802]
- CCNH (104517766): cyclin H [K06634]
- RPA1 (104527136): replication factor A1 [K07466]
- DDB2 (104518947): DNA damage-binding protein 2 [K10140]
- ERCC8 (104529306): DNA excision repair protein ERCC-8 [K10570]
- CUL4B (104518382): cullin-4B [K10609]
- 104529158: cullin-4A [K10609]
- DDB1 (104532415): DNA damage-binding protein 1 [K10610]
- RPA2 (104519055): replication factor A2 [K10739]
- RPA3 (104532348): replication factor A3 [K10740]
- RFC1 (104523646): replication factor C subunit 1 [K10754]
- RFC4 (104517600): replication factor C subunit 4 [K10755]
- RFC2 (104529488): replication factor C subunit 2 [K10755]
- RFC3 (104523403): replication factor C subunit 3 [K10756]
- RFC5 (104528332): replication factor C subunit 5 [K10756]
- XPC (104526877): xeroderma pigmentosum group C-complementing protein [K10838]
- 104526772: UV excision repair protein RAD23 [K10839]
- 104527043: centrin-2 [K10840]
- ERCC6 (104517968): DNA excision repair protein ERCC-6 [K10841]
- MNAT1 (104517492): CDK-activating kinase assembly factor MAT1 [K10842]
- ERCC3 (104530715): DNA excision repair protein ERCC-3 [K10843; EC 5.6.2.4]
- GTF2H5 (104520307): TFIIH basal transcription factor complex TTD-A subunit [K10845]
- ERCC5 (104522427): DNA excision repair protein ERCC-5 [K10846]
- XPA (104520159): DNA-repair protein complementing XP-A cells [K10847]
- ERCC4 (104517459): DNA excision repair protein ERCC-4 [K10848; EC 3.1.-.-]
- POLR2M (104520207): DNA-directed RNA polymerase II subunit GRINL1A [K21987]
- 104520165: UV-stimulated scaffold protein A [K23720]
